Organism: Populus trichocarpa
Source: PlantGSEA

Genes (2):
- Potri.005G083800
- Potri.007G081900

Set: KEGG_KIP1_UBIQUITINATION-PROMOTING_COMPLEX_PROTEIN_1
Kip1 ubiquitination-promoting complex protein 1
